Pathway: Glycerophospholipid metabolism - Microbulbifer thermotolerans
KEGG pathway mthd00564
Organism: Microbulbifer thermotolerans (Prokaryotes > Bacteria > other Gammaproteobacteria > Microbulbifer)
Genes are placed on KEGG's reference pathway by orthology. The organism may not use every step.
Class: Metabolism > Lipid metabolism

Phosphatidylethanolamine (PE) biosynthesis, PA => PS => PE (module M00093, complete in this genome):
1. Phosphatidate => CDP-diacylglycerol. CTP + Phosphatidate <=> Diphosphate + CDP-diacylglycerol (R01799, EC 2.7.7.41). Catalysed by phosphatidate cytidylyltransferase: A3224_06155.
2. CDP-diacylglycerol => Phosphatidylserine. CDP-diacylglycerol + L-Serine <=> CMP + Phosphatidylserine (R01800, EC 2.7.8.8). Catalysed by CDP-diacylglycerol---serine O-phosphatidyltransferase: A3224_02835.
3. Phosphatidylserine => Phosphatidylethanolamine. Phosphatidylserine <=> Phosphatidylethanolamine + CO2 (R02055, EC 4.1.1.65). Catalysed by phosphatidylserine decarboxylase: A3224_01105.

Further reactions:
* 1,2-Diacyl-sn-glycerol => Phosphatidate. ATP + 1,2-Diacyl-sn-glycerol <=> ADP + Phosphatidate (R02240, EC 2.7.1.107). Catalysed by diacylglycerol kinase (ATP): A3224_01950.
* Phosphatidylcholine => 1-Acyl-sn-glycero-3-phosphocholine. Phosphatidylcholine + H2O <=> 1-Acyl-sn-glycero-3-phosphocholine + Fatty acid (R01315, EC 3.1.1.4). Catalysed by phospholipase A1/A2: A3224_04585, A3224_04595.
* Phosphatidylcholine => 2-Acyl-sn-glycero-3-phosphocholine. Phosphatidylcholine + H2O <=> 2-Acyl-sn-glycero-3-phosphocholine + Fatty acid (R01316, EC 3.1.1.32). Catalysed by phospholipase A1/A2: A3224_04585, A3224_04595.
* sn-Glycero-3-phosphocholine => sn-Glycerol 3-phosphate + Choline. sn-Glycero-3-phosphocholine + H2O <=> Choline + sn-Glycerol 3-phosphate (R01030, EC 3.1.4.46). Catalysed by glycerophosphoryl diester phosphodiesterase: A3224_04555, A3224_02995, A3224_03720.
* sn-Glycerol 3-phosphate <=> Glycerone phosphate. sn-Glycerol 3-phosphate + NAD+ <=> Glycerone phosphate + NADH + H+ (R00842, EC 1.1.1.94). Catalysed by glycerol-3-phosphate dehydrogenase (NAD(P)+): A3224_05610.
* sn-Glycerol 3-phosphate <=> Glycerone phosphate. sn-Glycerol 3-phosphate + NADP+ <=> Glycerone phosphate + NADPH + H+ (R00844, EC 1.1.1.94). Catalysed by glycerol-3-phosphate dehydrogenase (NAD(P)+): A3224_05610.
* Phosphatidylserine => 2-Acyl-sn-glycero-3-phosphoserine. Phosphatidylserine + H2O <=> 2-Acyl-sn-glycero-3-phosphoserine + Fatty acid (R04034, EC 3.1.1.32). Catalysed by phospholipase A1/A2: A3224_04585, A3224_04595.
* Phosphatidylethanolamine => 1-Acyl-sn-glycero-3-phosphoethanolamine. Phosphatidylethanolamine + H2O <=> 1-Acyl-sn-glycero-3-phosphoethanolamine + Fatty acid (R02053, EC 3.1.1.4). Catalysed by phospholipase A1/A2: A3224_04585, A3224_04595.
* sn-Glycero-3-phosphoethanolamine => Ethanolamine + sn-Glycerol 3-phosphate. sn-Glycero-3-phosphoethanolamine + H2O <=> Ethanolamine + sn-Glycerol 3-phosphate (R01470, EC 3.1.4.46). Catalysed by glycerophosphoryl diester phosphodiesterase: A3224_04555, A3224_02995, A3224_03720.
* Phosphatidylethanolamine => 2-Acyl-sn-glycero-3-phosphoethanolamine. Phosphatidylethanolamine + H2O <=> 2-Acyl-sn-glycero-3-phosphoethanolamine + Fatty acid (R02054, EC 3.1.1.32). Catalysed by phospholipase A1/A2: A3224_04585, A3224_04595.
* CDP-diacylglycerol => Phosphatidylglycerophosphate. CDP-diacylglycerol + sn-Glycerol 3-phosphate <=> CMP + Phosphatidylglycerophosphate (R01801, EC 2.7.8.5). Catalysed by CDP-diacylglycerol---glycerol-3-phosphate 3-phosphatidyltransferase: A3224_08435.
* Phosphatidylglycerophosphate => Phosphatidylglycerol. Phosphatidylglycerophosphate + H2O <=> Phosphatidylglycerol + Orthophosphate (R02029, EC 3.1.3.27). Catalysed by phosphatidylglycerophosphatase A: A3224_12610.
* Phosphatidylglycerol => Cardiolipin. Phosphatidylglycerol + Phosphatidylethanolamine <=> Cardiolipin + Ethanolamine (R11062, EC 2.7.8.-). Catalysed by cardiolipin synthase C: A3224_12390.

Modules complete in this genome:
* Phosphatidylethanolamine (PE) biosynthesis, PA => PS => PE (M00093)
